EMBL GEMs Comamonas composti DSM 21721: Pyruvate metabolism
Organism: Comamonas composti DSM 21721
9 reactions and 11 genes.
The model file names no subsystems; reactions are grouped by the subsystem or pathway that their identifiers have in BiGG, VMH, KEGG or MetaCyc, so a group may be only a fragment of its pathway.

reaction | equation | compartment | EC | gene rule | PMID
Acetate kinase | Acetate + ATP <-> Acetyl phosphate + ADP | cytosol | 2.7.2.15 | WP_027014700.1 or WP_027015682.1 | -
Phosphotransacetylase | Acetyl-CoA + Phosphate <-> Acetyl phosphate + CoA | cytosol | 2.3.1.8 | WP_027015683.1 | -
Acetyl-CoA synthetase | Acetate + ATP + CoA -> Acetyl-CoA + AMP + Diphosphate | cytosol | 6.2.1.1 | WP_027013723.1 or WP_027014461.1 | -
Acetaldehyde dehydrogenase (acetylating) | Acetaldehyde + CoA + NAD+ <-> Acetyl-CoA + H+ + NADH | cytosol | 1.2.1.10 | WP_027014342.1 | -
Succinyl-CoA:acetate CoA transferase | Acetate + Succinyl-CoA <-> Acetyl-CoA + Succinate | cytosol | 2.8.3.18 | WP_027014463.1 | -
D-Lactaldehyde NAD+ oxidoreductase (glutathione-formylating) | Reduced glutathione + D-Lactaldehyde + NAD+ <-> H+ + (R)-S-Lactoylglutathione + NADH | cytosol | - | WP_027016637.1 | -
Oxaloacetate decarboxylase | H+ + Oxaloacetate -> CO2 + Pyruvate | cytosol | 4.1.1.3 | WP_027015584.1 | -
Alcohol dehydrogenase  reverse rxn  acetaldehyde   ethanol | Acetaldehyde + H+ + NADH -> Ethanol + NAD+ | cytosol | 1.1.1.71 | WP_027015547.1 | -
Alcohol dehydrogenase (ethanol) | Ethanol + NAD+ <-> Acetaldehyde + H+ + NADH | cytosol | 1.1.1.71 | WP_027015547.1 or WP_027015969.1 or WP_027016637.1 | -

Genes: WP_027014342.1, WP_027014700.1, WP_027015682.1, WP_027013723.1, WP_027014461.1, WP_027015547.1, WP_027015969.1, WP_027016637.1, WP_027015584.1, WP_027015683.1, WP_027014463.1